Organism: Manihot esculenta
Source: PlantRegMap
Method: promoter motif matches that lie in conserved elements or pass the FunTFBS conservation filter

Targets with a functional binding site (FunTFBS) (6):
Manes.01G145700 Manes.11G092000 Manes.08G136600 Manes.S062100 Manes.05G181500 Manes.07G122000

Targets with a motif in a conserved element (69):
Manes.18G004800, Manes.03G035000, Manes.18G070200, Manes.16G130500, Manes.09G046100, Manes.09G099400, Manes.14G072200, Manes.01G208100, Manes.13G144500, Manes.16G087800, Manes.08G059400, Manes.09G054700, Manes.12G044300, Manes.08G074200, Manes.03G141100, Manes.05G052300, Manes.18G099700, Manes.13G145100, Manes.03G008300, Manes.15G169600, Manes.08G125500, Manes.07G049500, Manes.10G007600, Manes.02G026700, Manes.03G198600,
Manes.15G065400, Manes.18G071900, Manes.03G044500, Manes.17G056200, Manes.09G150400, Manes.12G088900, Manes.02G104500, Manes.01G249100, Manes.14G138200, Manes.11G130100, Manes.06G126300, Manes.01G271600, Manes.09G170900, Manes.12G015800, Manes.18G048200, Manes.07G134300, Manes.18G059100, Manes.16G125900, Manes.13G144200, Manes.10G121300, Manes.01G003100, Manes.01G153900, Manes.14G125600, Manes.13G001100, Manes.17G013600,
Manes.02G053500, Manes.18G029100, Manes.01G147400, Manes.09G028500, Manes.08G048500, Manes.06G098700, Manes.01G066000, Manes.08G171400, Manes.03G197500, Manes.08G033700, Manes.12G033300, Manes.11G130200, Manes.06G109800, Manes.12G084600, Manes.15G060200, Manes.S009500, Manes.13G144700, Manes.10G039500, Manes.11G153300

Regulon: Manes.08G083200 targets
